NAD metabolism in Bacteroides thetaiotaomicron 7330
Subsystem of AGORA2 Bacteroides thetaiotaomicron 7330, a genome-scale metabolic model of Bacteroides thetaiotaomicron 7330, version 2.01. It holds 15 reactions and 12 genes.

1. L-aspartate oxidase, EC 1.4.3.16
   L-aspartate + Water + O2 -> Hydrogen peroxide + Ammonium + Oxaloacetate  (cytosol)
   Genes: Bacteroides_thetaiotaomicron_7330__.RAST.CDS.5278

2. L-aspartate oxidase, EC 1.4.3.16
   L-aspartate + Fumarate -> proton + Iminoaspartate + Succinate  (cytosol)

3. quinolinate synthase, EC 4.1.99.-
   Dihydroxyacetone phosphate + Iminoaspartate -> 2 Water + hydrogenphosphate + quinolinate(2-)  (cytosol)
   Genes: Bacteroides_thetaiotaomicron_7330__.RAST.CDS.5292

4. Nicotinate-Nucleotide Diphosphorylase (Carboxylating), EC 2.4.2.19
   2 proton + 5-Phospho-alpha-D-ribose 1-diphosphate + quinolinate(2-) -> Carbon dioxide + Nicotinate D-ribonucleotide + Diphosphate  (cytosol)
   Genes: Bacteroides_thetaiotaomicron_7330__.RAST.CDS.1544

5. Nicotinate-Nucleotide Adenylyltransferase, EC 2.7.7.1, 2.7.7.18
   ATP + proton + Nicotinate D-ribonucleotide -> Deamino-NAD+ + Diphosphate  (cytosol)
   Genes: Bacteroides_thetaiotaomicron_7330__.RAST.CDS.1056

6. NAD synthase (nh3), EC 6.3.1.5, 6.3.5.1
   ATP + Deamino-NAD+ + Ammonium -> AMP + proton + Nicotinamide adenine dinucleotide + Diphosphate  (cytosol)
   Genes: Bacteroides_thetaiotaomicron_7330__.RAST.CDS.3251

7. NAD Synthase (Glutamine-Hydrolysing), EC 6.3.5.1
   ATP + Deamino-NAD+ + L-glutamine + Water -> AMP + L-glutamate + proton + Nicotinamide adenine dinucleotide + Diphosphate  (cytosol)
   Genes: Bacteroides_thetaiotaomicron_7330__.RAST.CDS.3251

8. Nicotinate-nucleotide dimethylbenzimidazole phosphoribosyltransferase, EC 2.4.2.21
   5,6-Dimethylbenzimidazole + Nicotinate D-ribonucleotide -> N1-(5-Phospho-alpha-D-ribosyl)-5,6-dimethylbenzimidazole + proton + Nicotinate  (cytosol)

9. NAPRTase, EC 2.4.2.11
   proton + Nicotinate + 5-Phospho-alpha-D-ribose 1-diphosphate -> Nicotinate D-ribonucleotide + Diphosphate  (cytosol)
   Genes: Bacteroides_thetaiotaomicron_7330__.RAST.CDS.1124

10. Nicotinate D-Ribonucleotide Phosphohydrolase, EC 3.1.3.-, 3.1.3.5
   Water + Nicotinate D-ribonucleotide -> Nicotinate D-ribonucleoside + hydrogenphosphate  (cytosol)
   Genes: Bacteroides_thetaiotaomicron_7330__.RAST.CDS.4432 or Bacteroides_thetaiotaomicron_7330__.RAST.CDS.2957 or Bacteroides_thetaiotaomicron_7330__.RAST.CDS.4433

11. nucleotide phosphatase, EC 2.4.2.1
   proton + Nicotinate + alpha-D-Ribose 1-phosphate <-> Nicotinate D-ribonucleoside + hydrogenphosphate  (cytosol)
   Genes: Bacteroides_thetaiotaomicron_7330__.RAST.CDS.1158 or Bacteroides_thetaiotaomicron_7330__.RAST.CDS.3540

12. L-aspartate oxidase, EC 1.4.3.16
   L-aspartate + O2 -> Hydrogen peroxide + proton + Iminoaspartate  (cytosol)
   Genes: Bacteroides_thetaiotaomicron_7330__.RAST.CDS.5278

13. NAD Kinase, EC 2.7.1.23
   ATP + Nicotinamide adenine dinucleotide -> ADP + proton + Nicotinamide adenine dinucleotide phosphate  (cytosol)
   Genes: Bacteroides_thetaiotaomicron_7330__.RAST.CDS.516

14. NAD kinase (dTTP), EC 2.7.1.23
   dTTP + Nicotinamide adenine dinucleotide -> dTDP + proton + Nicotinamide adenine dinucleotide phosphate  (cytosol)
   Genes: Bacteroides_thetaiotaomicron_7330__.RAST.CDS.516

15. Purine-Nucleoside Phosphorylase, EC 2.4.2.-, 2.4.2.1
   hydrogenphosphate + N-Ribosylnicotinamide <-> proton + Nicotinamide + alpha-D-Ribose 1-phosphate  (cytosol)
   Genes: Bacteroides_thetaiotaomicron_7330__.RAST.CDS.1158 or Bacteroides_thetaiotaomicron_7330__.RAST.CDS.3540